# RNA biosynthesis > transcriptional regulation > Homeobox  transcription factor superfamily > transcription factor (HD-ZIP IV)

Organism: Manihot esculenta
Source: MapMan bin assignment (MapMan store resource 540)

Genes assigned to this bin (13):
- LOC110603460 (homeobox-leucine zipper protein MERISTEM L1)
- LOC110615756 (homeobox-leucine zipper protein ANTHOCYANINLESS 2)
- LOC110607881 (homeobox-leucine zipper protein HDG11)
- LOC110625803 (homeobox-leucine zipper protein GLABRA 2)
- LOC110631166 (homeobox-leucine zipper protein ANTHOCYANINLESS 2)
- LOC110615217 (homeobox-leucine zipper protein ANTHOCYANINLESS 2)
- LOC110616510 (homeobox-leucine zipper protein ROC5)
- LOC110614159 (homeobox-leucine zipper protein GLABRA 2)
- LOC110609903 (homeobox-leucine zipper protein ROC8)
- LOC110601587 (homeobox-leucine zipper protein PROTODERMAL FACTOR 2)
- LOC110628483 (homeobox-leucine zipper protein HDG2)
- LOC110630353 (homeobox-leucine zipper protein HDG2)
- LOC110604603 (homeobox-leucine zipper protein HDG5)

Identifier: 15.5.3.3
Parent bin: RNA biosynthesis > transcriptional regulation > Homeobox  transcription factor superfamily
